MapMan bin: Redox homeostasis > thiol-based redox regulation > thioredoxin reductase activities
Species: Tripterygium wilfordii
Database: MapMan bin assignment (PLAZA 5.0)
Identifier: 10.4.1
Parent bin: Redox homeostasis > thiol-based redox regulation
Child terms with annotated genes: Redox homeostasis > thiol-based redox regulation > thioredoxin reductase activities > NADPH-dependent thioredoxin reductase (2); Redox homeostasis > thiol-based redox regulation > thioredoxin reductase activities > ferredoxin-dependent thioredoxin reductase (FTR) complex (3)

Redox homeostasis > thiol-based redox regulation > thioredoxin reductase activities > NADPH-dependent thioredoxin reductase (2):
TWI77G0056 TWI81G0386

Redox homeostasis > thiol-based redox regulation > thioredoxin reductase activities > ferredoxin-dependent thioredoxin reductase (FTR) complex (3):
TWI77G0922 TWI56G1217 TWI36G0797
